NAD(+) biosynthesis in Vibrio tetraodonis subsp. pristinus

Class: Cofactor biosynthesis. Proteins placed by automatic annotation (unreviewed entries).

Sub-pathway: iminoaspartate from L-aspartate (oxidase route)
Step 1 of 1: L-aspartate oxidase (EC 1.4.3.16). Genes: nadB (GTG28_16665, A0A6L8M4V4)
  L-aspartate + O2 = iminosuccinate + H2O2 [RHEA:25876]

Sub-pathway: nicotinate D-ribonucleotide from nicotinate
Step 1 of 1: nicotinate phosphoribosyltransferase (EC 6.3.4.21). Genes: pncB (GTG28_03755, A0A6L8LQH5)
  5-phospho-alpha-D-ribose 1-diphosphate + nicotinate + ATP + H2O = nicotinate beta-D-ribonucleotide + ADP + phosphate + diphosphate [RHEA:36163]

Sub-pathway: quinolinate from iminoaspartate
Step 1 of 1: quinolinate synthase (EC 2.5.1.72). Genes: nadA (GTG28_02825, A0A6L8LSL9)
  iminosuccinate + dihydroxyacetone phosphate = quinolinate + phosphate + 2 H2O + H(+) [RHEA:25888]

Sub-pathway: nicotinate D-ribonucleotide from quinolinate
Step 1 of 1: nicotinate-nucleotide diphosphorylase (carboxylating) (EC 2.4.2.19). Genes: nadC (GTG28_09460, A0A6L8LTM9)
  nicotinate beta-D-ribonucleotide + CO2 + diphosphate = quinolinate + 5-phospho-alpha-D-ribose 1-diphosphate + 2 H(+) [RHEA:12733]

Sub-pathway: deamido-NAD(+) from nicotinate D-ribonucleotide
Step 1 of 1: nicotinate-nucleotide adenylyltransferase (EC 2.7.7.18). Genes: GTG28_13125 (A0A6L8LZP8)
  nicotinate beta-D-ribonucleotide + ATP + H(+) = deamido-NAD(+) + diphosphate [RHEA:22860]

Sub-pathway: NAD(+) from deamido-NAD(+) (ammonia route)
Step 1 of 1: NAD(+) synthase (EC 6.3.1.5). Genes: nadE (GTG28_13120, A0A6L8M2Y9)
  deamido-NAD(+) + NH4(+) + ATP = AMP + diphosphate + NAD(+) + H(+) [RHEA:21188]
